# Porphyrin metabolism - Pantoea ananatis PA13
KEGG pathway paq00860
Organism: Pantoea ananatis PA13 (Prokaryotes > Bacteria > Enterobacteria > Pantoea)
Genes are placed on KEGG's reference pathway by orthology. The organism may not use every step.
Class: Metabolism > Metabolism of cofactors and vitamins

Porphyrins are a group of chemical compounds with the backbone ring structure consisting of four linked pyrrole units. Metal complexes of porphyrins, as well as those of corrinoids with the one-carbon shorter ring structure, play important biological roles. They include iron-containing heme, magnesium-containing chlorophyll, nickel-containing coenzyme F430 and cobalt-containing cobamide (such as vitamin B12 coenzyme) as shown in this map.

## Heme biosynthesis, plants and bacteria, glutamate => heme (module M00121, complete in this genome)
1. L-Glutamate => L-Glutamyl-tRNA(Glu). tRNA(Glu) + L-Glutamate + ATP <=> L-Glutamyl-tRNA(Glu) + Diphosphate + AMP (R05578, EC 6.1.1.17). Catalysed by glutamyl-tRNA synthetase: PAGR_g1271.
2. L-Glutamyl-tRNA(Glu) => (S)-4-Amino-5-oxopentanoate. L-Glutamyl-tRNA(Glu) + NADPH + H+ <=> (S)-4-Amino-5-oxopentanoate + tRNA(Glu) + NADP+ (R04109, EC 1.2.1.70). Catalysed by glutamyl-tRNA reductase: PAGR_g2466.
3. (S)-4-Amino-5-oxopentanoate => 5-Aminolevulinate. 5-Aminolevulinate <=> (S)-4-Amino-5-oxopentanoate (R02272, EC 5.4.3.8). Catalysed by glutamate-1-semialdehyde 2,1-aminomutase: PAGR_g3419.
4. 5-Aminolevulinate => Porphobilinogen. 2 5-Aminolevulinate <=> Porphobilinogen + 2 H2O (R00036, EC 4.2.1.24). Catalysed by porphobilinogen synthase: PAGR_g0284.
5. Porphobilinogen => Hydroxymethylbilane. 4 Porphobilinogen + H2O <=> Hydroxymethylbilane + 4 Ammonia (R00084, EC 2.5.1.61). Catalysed by hydroxymethylbilane synthase: PAGR_g4116.
6. Hydroxymethylbilane => Uroporphyrinogen III. Hydroxymethylbilane <=> Uroporphyrinogen III + H2O (R03165, EC 4.2.1.75). Catalysed by uroporphyrinogen-III synthase: PAGR_g4117.
7. Uroporphyrinogen III => Coproporphyrinogen III. Uroporphyrinogen III <=> Coproporphyrinogen III + 4 CO2 (R03197, EC 4.1.1.37). Catalysed by uroporphyrinogen decarboxylase: PAGR_g4054.
8. Coproporphyrinogen III => Protoporphyrinogen IX. Coproporphyrinogen III + Oxygen <=> Protoporphyrinogen IX + 2 CO2 + 2 H2O (R03220, EC 1.3.3.3). Catalysed by coproporphyrinogen III oxidase: PAGR_g1247. Alternatively: Coproporphyrinogen III + 2 S-Adenosyl-L-methionine <=> Protoporphyrinogen IX + 2 CO2 + 2 L-Methionine + 2 5'-Deoxyadenosine (R06895, EC 1.3.98.3). Catalysed by oxygen-independent coproporphyrinogen III oxidase: PAGR_g0097.
9. Protoporphyrinogen IX => Protoporphyrin. Protoporphyrinogen IX + 3 Quinone <=> Protoporphyrin + 3 Hydroquinone (R09489, EC 1.3.5.3). Catalysed by menaquinone-dependent protoporphyrinogen oxidase: PAGR_g4073.
10. Protoporphyrin => Heme. Protoporphyrin + Fe2+ <=> Heme + 2 H+ (R00310, EC 4.98.1.1). Catalysed by protoporphyrin/coproporphyrin ferrochelatase: PAGR_g1711.

## Siroheme biosynthesis, glutamyl-tRNA => siroheme (module M00846, complete in this genome)
1. L-Glutamyl-tRNA(Glu) => (S)-4-Amino-5-oxopentanoate. Reaction R04109 (PAGR_g2466), as in step 2 of module M00121.
2. (S)-4-Amino-5-oxopentanoate => 5-Aminolevulinate. Reaction R02272 (PAGR_g3419), as in step 3 of module M00121.
3. 5-Aminolevulinate => Porphobilinogen. Reaction R00036 (PAGR_g0284), as in step 4 of module M00121.
4. Porphobilinogen => Hydroxymethylbilane. Reaction R00084 (PAGR_g4116), as in step 5 of module M00121.
5. Hydroxymethylbilane => Uroporphyrinogen III. Reaction R03165 (PAGR_g4117), as in step 6 of module M00121.
6. Uroporphyrinogen III => Precorrin 2. 2 S-Adenosyl-L-methionine + Uroporphyrinogen III <=> 2 S-Adenosyl-L-homocysteine + Precorrin 2 (R03194, EC 2.1.1.107). Catalysed by uroporphyrin-III C-methyltransferase / precorrin-2 dehydrogenase / sirohydrochlorin ferrochelatase: PAGR_g0981; uroporphyrin-III C-methyltransferase: PAGR_g2443; uroporphyrin-III C-methyltransferase: PAGR_g4118.
7. Precorrin 2 => Sirohydrochlorin. Precorrin 2 + NAD+ <=> Sirohydrochlorin + NADH + H+ (R03947, EC 1.3.1.76). Catalysed by uroporphyrin-III C-methyltransferase / precorrin-2 dehydrogenase / sirohydrochlorin ferrochelatase: PAGR_g0981.
8. Sirohydrochlorin => Siroheme. Siroheme + 2 H+ <=> Fe2+ + Sirohydrochlorin (R02864, EC 4.99.1.4). Catalysed by uroporphyrin-III C-methyltransferase / precorrin-2 dehydrogenase / sirohydrochlorin ferrochelatase: PAGR_g0981.

## Further reactions
Cob(II)yrinate a,c diamide => Adenosyl cobyrinate a,c diamide. 2 ATP + 2 Cob(II)yrinate a,c diamide + [Reduced NADPH---hemoprotein reductase] <=> 2 Triphosphate + 2 Adenosyl cobyrinate a,c diamide + [Oxidized NADPH---hemoprotein reductase] (R12184, EC 2.5.1.17). Catalysed by cob(I)alamin adenosyltransferase: PAGR_g2035.
Coproporphyrin III => Fe-coproporphyrin III. Fe-coproporphyrin III + 2 H+ <=> Coproporphyrin III + Fe2+ (R11329, EC 4.99.1.9). Catalysed by protoporphyrin/coproporphyrin ferrochelatase: PAGR_g1711.
Cob(I)yrinate a,c diamide => Adenosyl cobyrinate a,c diamide. Cob(I)yrinate a,c diamide + ATP <=> Adenosyl cobyrinate a,c diamide + Triphosphate (R05220, EC 2.5.1.17). Catalysed by cob(I)alamin adenosyltransferase: PAGR_g2035.
Uroporphyrinogen I => Coproporphyrinogen I. Uroporphyrinogen I <=> Coproporphyrinogen I + 4 CO2 (R04972, EC 4.1.1.37). Catalysed by uroporphyrinogen decarboxylase: PAGR_g4054.
Fe2+ => Fe3+. Oxygen + 4 Fe2+ + 4 H+ <=> 4 Fe3+ + 2 H2O (R00078, EC 1.16.3.1). Catalysed by bacterioferritin: PAGR_g0408.
Bilirubin beta-diglucuronide => D-Urobilinogen. Bilirubin beta-diglucuronide + 2 H2O + 3 Reduced acceptor <=> D-Urobilinogen + 2 D-Glucuronate + 3 Acceptor (R04979, EC 3.2.1.31). Catalysed by beta-glucuronidase: PAGR_g2524.
Heme => Heme O. Heme + H2O + trans,trans-Farnesyl diphosphate <=> Heme O + Diphosphate (R07411, EC 2.5.1.141). Catalysed by heme o synthase: PAGR_g3219.
Cob(I)alamin => Cobamide coenzyme. ATP + Cob(I)alamin <=> Triphosphate + Cobamide coenzyme (R01492, EC 2.5.1.17). Catalysed by cob(I)alamin adenosyltransferase: PAGR_g2035.
Cobinamide => Adenosyl cobinamide. ATP + Cobinamide <=> Triphosphate + Adenosyl cobinamide (R07268, EC 2.5.1.17). Catalysed by cob(I)alamin adenosyltransferase: PAGR_g2035.

## Compounds on the reference map, across all species
L-Glutamate; Heme; Glycine; L-Threonine; Cobamide coenzyme; 5-Aminolevulinate; Bilirubin; Biliverdin; Cytochrome c; Cob(II)alamin; Siroheme; Cob(I)alamin; Porphobilinogen; Aquacob(III)alamin; Hydroxymethylbilane; Uroporphyrinogen III; Protoporphyrinogen IX; Hemoglobin; Chlorophyllide; Protoporphyrin; Precorrin 2; Uroporphyrin III; 4,5-Dioxopentanoate; Cyanocobalamin; Protochlorophyllide; L-Glutamyl-tRNA(Glu); Transferrin[Fe(II)]2; Dimethylbenzimidazole; Transferrin[Fe(III)]2; (R)-1-Aminopropan-2-ol; Coproporphyrinogen III; Aminoimidazole ribotide; Magnesium protoporphyrin; (S)-4-Amino-5-oxopentanoate; D-1-Aminopropan-2-ol O-phosphate; Magnesium protoporphyrin monomethyl ester; N1-(5-Phospho-alpha-D-ribosyl)-5,6-dimethylbenzimidazole; Chlorophyll a; Chlorophyll b; Uroporphyrinogen I; Uroporphyrin I; Coproporphyrinogen I; Coproporphyrin I; Coproporphyrin III; Precorrin 3A; Cobyrinate; Cobinamide; alpha-Ribazole; Coenzyme F430; Sirohydrochlorin; Apoferritin; Apotransferrin; Oxyhemoglobin; Myoglobin; Cytochrome a; Catalase; Peroxidase; (3Z)-Phycocyanobilin; Bilirubin beta-diglucuronide; L-Urobilinogen; I-Urobilinogen; D-Urobilinogen; L-Urobilin; Urobilin; D-Urobilin; Pheophytin a; Bacteriopheophytin; (3Z)-Phycoerythrobilin; (3Z)-Phytochromobilin; Precorrin 6Y; Precorrin 6X; Hydrogenobyrinate; Precorrin 3B; Precorrin 4; Precorrin 8X; Precorrin 5; Hydrogenobyrinate a,c diamide; Cob(II)yrinate a,c diamide; Cob(I)yrinate a,c diamide; Adenosyl cobyrinate a,c diamide; Adenosyl cobyrinate hexaamide; Adenosyl cobinamide; Adenosyl cobinamide phosphate; Adenosine-GDP-cobinamide; Bacteriochlorophyll a; Bacteriochlorophyll b; Cobalt-sirohydrochlorin; Cobalt-precorrin 4; Cobalt-precorrin 6; Cobalt-dihydro-precorrin 6; Cobalt-precorrin 8; 15,16-Dihydrobiliverdin; 13(1)-Hydroxy-magnesium-protoporphyrin IX 13-monomethyl ester; 13(1)-Oxo-magnesium-protoporphyrin IX 13-monomethyl ester; Divinylprotochlorophyllide; Divinyl chlorophyllide a; Divinylchlorophyll a; Zn-Bacteriochlorophyll a; L-Threonine O-3-phosphate; Fe2+; Fe3+; Heme A; Heme O; Cobalt-precorrin 5A; Cobalt-precorrin 5B; Cobalt-precorrin 7; 7(1)-Hydroxychlorophyllide a; Chlorophyllide b; Cobalt-factor III; Pheophorbide a; Red chlorophyll catabolite; Pyropheophorbide a; Primary fluorescent chlorophyll catabolite; 7(1)-Hydroxychlorophyll a; 3-Vinylbacteriochlorophyllide a; 3-Hydroxyethylbacteriochlorophyllide a; 3-Hydroxyethylchlorophyllide a; Bacteriochlorophyllide a; Bacteriochlorophyllide b; 8-Ethyl-12-methyl-3-vinylbacteriochlorophyllide d; Bacteriochlorophyllide d; Bacteriochlorophyllide c; Bacteriochlorophyll d; Bacteriochlorophyll c; Ferritin; 5-Oxo-delta-bilirubin; Geranylgeranyl bacteriochlorophyllide a; Fe-coproporphyrin III; 8,12-Diethyl-3-vinylbacteriochlorophyllide d; 12-Ethyl-8-propyl-3-vinylbacteriochlorophyllide d; 12-Ethyl-8-isobutyl-3-vinylbacteriochlorophyllide d; 8-Ethyl-12-methylbacteriochlorophyllide d; 8,12-Diethylbacteriochlorophyllide d; 12-Ethyl-8-propylbacteriochlorophyllide d; 12-Ethyl-8-isobutylbacteriochlorophyllide d; Geranylgeranyl bacteriochlorophyllide b; Nickel-sirohydrochlorin; Nickel-sirohydrochlorin a,c-diamide; 15,17(3)-Seco-F430-17(3)-acid; Bacteriochlorophyllide e; Biliverdin-IX-delta; Biliverdin-IX-beta; 5-Hydroxybenzimidazole; 12,18-Didecarboxysiroheme; Dihydro-heme d1; Heme d1; 5-Methoxybenzimidazole; 5-Methoxy-6-methylbenzimidazole

## Modules complete in this genome
Heme biosynthesis, plants and bacteria, glutamate => heme (M00121)
Siroheme biosynthesis, glutamyl-tRNA => siroheme (M00846)

## Related pathways
Purine metabolism; Alanine, aspartate and glutamate metabolism; Glycine, serine and threonine metabolism; Riboflavin metabolism
